Lysine degradation - Pseudanabaena sp. ABRG5-3
KEGG pathway pser00310
Organism: Pseudanabaena sp. ABRG5-3 (Prokaryotes > Bacteria > Cyanobacteriota > Pseudanabaena)
Projected from a reference pathway through KEGG orthologs, so not all of it need apply to this organism.
Class: Metabolism > Amino acid metabolism

[Reactions]
* 5-Oxopentanoate <=> Glutarate. 5-Oxopentanoate + NAD+ + H2O <=> Glutarate + NADH + H+ (R02401, EC 1.2.1.20). Catalysed by succinate-semialdehyde dehydrogenase / glutarate-semialdehyde dehydrogenase: ABRG53_0323.
* (S)-2-Hydroxyglutarate => 2-Oxoglutarate. (S)-2-Hydroxyglutarate + Quinone <=> 2-Oxoglutarate + Hydroquinone (R12217, EC 1.1.5.13). Catalysed by (S)-2-hydroxyglutarate dehydrogenase: ABRG53_0463, ABRG53_2572.
* Enzyme N6-(dihydrolipoyl)lysine => Enzyme N6-(lipoyl)lysine. Enzyme N6-(dihydrolipoyl)lysine + NAD+ <=> Enzyme N6-(lipoyl)lysine + NADH + H+ (R07618, EC 1.8.1.4). Catalysed by dihydrolipoyl dehydrogenase: ABRG53_2687.
* 4-Trimethylammoniobutanal => 4-Trimethylammoniobutanoate. 4-Trimethylammoniobutanal + NAD+ + H2O <=> 4-Trimethylammoniobutanoate + NADH + H+ (R03283, EC 1.2.1.3). Catalysed by aldehyde dehydrogenase (NAD+): ABRG53_4268.
